Coenzyme A biosynthesis in Sulfobacillus harzensis

Class: Cofactor biosynthesis. Proteins placed by automatic annotation (unreviewed entries).

Sub-pathway: CoA from (R)-pantothenate
Step 1 of 5: pantothenate kinase (EC 2.7.1.33). Genes: coaX (HIJ39_03705, A0A7Y0L1Q4)
  (R)-pantothenate + ATP = (R)-4'-phosphopantothenate + ADP + H(+) [RHEA:16373]
Step 3 of 5: phosphopantothenoylcysteine decarboxylase (EC 4.1.1.36); phosphopantothenate--cysteine ligase (CTP) (EC 6.3.2.5). Genes: coaBC (HIJ39_08555, A0A7Y0L324)
  N-[(R)-4-phosphopantothenoyl]-L-cysteine + H(+) = (R)-4'-phosphopantetheine + CO2 [RHEA:16793]
  (R)-4'-phosphopantothenate + L-cysteine + CTP = N-[(R)-4-phosphopantothenoyl]-L-cysteine + CMP + diphosphate + H(+) [RHEA:19397]
Step 4 of 5: pantetheine-phosphate adenylyltransferase (EC 2.7.7.3). Genes: coaD (HIJ39_11595, A0A7Y0L5C2)
  (R)-4'-phosphopantetheine + ATP + H(+) = 3'-dephospho-CoA + diphosphate [RHEA:19801]
Step 5 of 5: dephospho-CoA kinase (EC 2.7.1.24). Genes: coaE (HIJ39_10835, A0A7Y0L3V7)
  3'-dephospho-CoA + ATP = ADP + CoA + H(+) [RHEA:18245]
